betulinate biosynthesis

Organism: Salvia miltiorrhiza Bunge
Source: RedsageCyc enzyme list, placed on PMN pathways by enzyme name (computationally predicted pathway/genome database)

Identifier: PWY-7067
Pathway class: Triterpenoid Biosynthesis
Linked pathways: lupeol -> lupeol biosynthesis
Evidence in the reference record: computational

Summary (from the reference record of this pathway):
Betulinate is a hydroxyl pentacyclic triterpenoic acid that occurs naturally in many plants. As many other triterpenoids betulinate (betulinic acid) has been reported to exhibit a variety of pharmacological effects such as cytotoxic activity [PMID 18835348], activation of insulin secretion in pancreatic β-cells [PMID 14733500], anti-human immunodeficiency virus (HIV) activities [PMID 19520182] and antitumor activity [PMID 20075711] by inducing apoptosis in tumor cells [PMID 15802021]. The cyclization of 2,3-oxidosqualene to form lupeol in this pathway is catalyzed by a oxidosqualene cyclase (lupeol synthase) (see lupeol biosynthesis). A microsomal cytochrome P450-dependent oxidase (CYP716A12) catalyzes a series of oxidation reactions at C-28 of the lupeol backbone which results in the formation of betulinate through the intermediates betulin and probably betulinic aldehyde. The multifunctional lupeol 28-oxidase (CYP716A12) was not only able to carry out the three sequential oxidation steps from lupeol towards betulinate but was also found to catalyze the three-step-oxidation of both α-amyrin to form ursolate (acting as α-amyrin 28-oxidase, see ursolate biosynthesis) and β-amyrin to biosynthesize oleanolate (acting as β-amyrin 28-oxidase, see oleanolate biosynthesis) [PMID 22039103]. Besides the multifunctional Medicago lupeol 28-oxidase another cytochrome P450-dependent oxidase (CYP716A15) has been identified in Vitis vinifera through coexpression analysis and shown to catalyze the same series of oxidations on C-28 of the lupeol core structure to form betulinate [PMID 22039103]. Such multifunctional cytochrome P450's functionalizing substrate backbones with a series of oxidative steps have also been reported in the formation of another triterpenoid, i.e. glycyrrhetinate (see glycyrrhetinate biosynthesis) where β-amyrin 11-oxidase (CYP88D6) and 11-oxo-β-amyrin 30-oxidase (CYP72A154) have been shown to carry out a sequential two (on C-11) and three-step substrate oxidation (on C-30), respectively [PMID 18779566] [PMID 22128119].

Reactions in order:
1. lupeol + NADPH + dioxygen + H+ => betulin + NADP+ + H2O (EC 1.14.13; RXN-13497)
   enzyme: beta-amyrin 28-monooxygenase, encoded by SMIL_00012160, SMIL_00003976, SMIL_00013131, SMIL_00013132, SMIL_00029356, SMIL_00002330, SMIL_00002331, SMIL_00020537, SMIL_00006389, SMIL_00006390, SMIL_00006391, SMIL_00002016, SMIL_00002017, SMIL_00024895, SMIL_00019333, SMIL_00019334, SMIL_00029048, SMIL_00015798, SMIL_00017249, SMIL_00029954, SMIL_00017414, SMIL_00028304, SMIL_00020859
2. betulin + NADPH + H+ + dioxygen => betulinic aldehyde + NADP+ + 2 H2O (EC 1.14.19; RXN-13498)
   enzyme: beta-amyrin 28-monooxygenase, encoded by SMIL_00012160, SMIL_00003976, SMIL_00013131, SMIL_00013132, SMIL_00029356, SMIL_00002330, SMIL_00002331, SMIL_00020537, SMIL_00006389, SMIL_00006390, SMIL_00006391, SMIL_00002016, SMIL_00002017, SMIL_00024895, SMIL_00019333, SMIL_00019334, SMIL_00029048, SMIL_00015798, SMIL_00017249, SMIL_00029954, SMIL_00017414, SMIL_00028304, SMIL_00020859
3. betulinic aldehyde + NADPH + dioxygen => betulinate + NADP+ + H2O (EC 1.14.13; RXN-13499)
   enzyme: beta-amyrin 28-monooxygenase, encoded by SMIL_00012160, SMIL_00003976, SMIL_00013131, SMIL_00013132, SMIL_00029356, SMIL_00002330, SMIL_00002331, SMIL_00020537, SMIL_00006389, SMIL_00006390, SMIL_00006391, SMIL_00002016, SMIL_00002017, SMIL_00024895, SMIL_00019333, SMIL_00019334, SMIL_00029048, SMIL_00015798, SMIL_00017249, SMIL_00029954, SMIL_00017414, SMIL_00028304, SMIL_00020859

Genes (23): SMIL_00012160, SMIL_00003976, SMIL_00013131, SMIL_00013132, SMIL_00029356, SMIL_00002330, SMIL_00002331, SMIL_00020537, SMIL_00006389, SMIL_00006390, SMIL_00006391, SMIL_00002016, SMIL_00002017, SMIL_00024895, SMIL_00019333, SMIL_00019334, SMIL_00029048, SMIL_00015798, SMIL_00017249, SMIL_00029954, SMIL_00017414, SMIL_00028304, SMIL_00020859
